Organism: Homo sapiens
Evidence: text mining, prediction, high-throughput screens or automatic expansion of pathway diagrams; not curated as such by hand

Text-mined or predicted regulation:
- Transcription factors without a cited paper, each regulates transcription of [this gene product]: CEBPA [HOCOMOCO, JASPAR, PAZAR, DoRothEA confidence C]; CEBPB, ELF1 [ENCODE-proximal]; CTCF, ZNF263 [ENCODE-proximal, PAZAR, DoRothEA confidence D]; E2F1, E2F4, EGR1, ETS1, GATA3, HNF4A, STAT1, TFAP2C [PAZAR, DoRothEA confidence D]; SNAPC4 [ReMap, DoRothEA confidence D]

Intercellular roles and location: intracellular

Target: RBM45
Identifier: Q8IUH3
Protein name: RNA-binding protein 45